Pathway: Novobiocin biosynthesis - Anatilimnocola aquadivae NA78
KEGG pathway aaqd00401
Organism: Anatilimnocola aquadivae NA78
Genes are placed on KEGG's reference pathway by orthology. The organism may not use every step.
Only part of this genome's gene assignments is listed here.
Class: Metabolism > Biosynthesis of other secondary metabolites

Reactions
- L-Tyrosine <=> 3-(4-Hydroxyphenyl)pyruvate. L-Tyrosine + 2-Oxoglutarate <=> 3-(4-Hydroxyphenyl)pyruvate + L-Glutamate (R00734, EC 2.6.1.9). Catalysed by histidinol-phosphate aminotransferase: hisC (NA78x_005195).
